Organism: Rhodoblastus acidophilus. Proteins placed by automatic annotation (unreviewed entries).

Sub-pathway: dimethylallyl diphosphate from (2E)-4-hydroxy-3-methylbutenyl diphosphate
Step 1 of 1: 4-hydroxy-3-methylbut-2-enyl diphosphate reductase (EC 1.17.7.4). Genes: ispH (SAMN06265338_10924, A0A212RYN5)
  isopentenyl diphosphate + 2 oxidized [2Fe-2S]-[ferredoxin] + H2O = (2E)-4-hydroxy-3-methylbut-2-enyl diphosphate + 2 reduced [2Fe-2S]-[ferredoxin] + 2 H(+) [RHEA:24488]
  dimethylallyl diphosphate + 2 oxidized [2Fe-2S]-[ferredoxin] + H2O = (2E)-4-hydroxy-3-methylbut-2-enyl diphosphate + 2 reduced [2Fe-2S]-[ferredoxin] + 2 H(+) [RHEA:24825]

Sub-pathway: dimethylallyl diphosphate from isopentenyl diphosphate
Step 1 of 1: isopentenyl-diphosphate Delta-isomerase (EC 5.3.3.2). Genes: idi (SAMN06265338_11062, A0A212S0S5)
  isopentenyl diphosphate = dimethylallyl diphosphate [RHEA:23284]

Pathway: dimethylallyl diphosphate biosynthesis (isoprenoid biosynthesis) in Rhodoblastus acidophilus.
